LPS core biosynthesis in Nocardia wallacei

Class: Bacterial outer membrane biogenesis. Proteins placed by automatic annotation (unreviewed entries).

Other members. Genes: NWFMUON74_43780 (A0A7G1KPV6)
